Organism: Punica granatum
Source: MapMan bin assignment (PLAZA 5.0)

Catalytic component (1):
PGR004G0820

Regulatory component (2):
PGR042G3830, PGR142G0238

MapMan bin: Cell cycle organisation > cytokinesis > phragmoplast disassembly > Katanin ATP-dependent microtubule severing complex
Identifier: 13.4.4.2
Parent bin: Cell cycle organisation > cytokinesis > phragmoplast disassembly
Child terms with annotated genes: Cell cycle organisation > cytokinesis > phragmoplast disassembly > Katanin ATP-dependent microtubule severing complex > catalytic component (1); Cell cycle organisation > cytokinesis > phragmoplast disassembly > Katanin ATP-dependent microtubule severing complex > regulatory component (2)
